Phosphatidylethanolamine biosynthesis in Flavobacterium alkalisoli

Class: Phospholipid metabolism. Proteins placed by automatic annotation (unreviewed entries).

Sub-pathway: phosphatidylethanolamine from CDP-diacylglycerol
Step 2 of 2: phosphatidylserine decarboxylase (EC 4.1.1.65). Genes: psd (FUA48_17310, A0A5B9G2D9)
  a 1,2-diacyl-sn-glycero-3-phospho-L-serine + H(+) = a 1,2-diacyl-sn-glycero-3-phosphoethanolamine + CO2 [RHEA:20828]
